Phenylacetate degradation in [Clostridium] scindens ATCC 35704

Class: Aromatic compound metabolism. Proteins placed by automatic annotation (unreviewed entries).

Member: phenylacetate--CoA ligase (EC 6.2.1.30). Genes: HDCHBGLK_02369 (B0NE25), HDCHBGLK_02365 (B0NE29)
  2-phenylacetate + ATP + CoA = phenylacetyl-CoA + AMP + diphosphate [RHEA:20956]
